Organism: Oryza alta
Source: MapMan bin assignment (PLAZA 5.0)

Genes assigned to this bin (2):
- GWHGAZTO068243
- GWHGAZTO016412

MapMan bin: Coenzyme metabolism > pyridoxalphosphate biosynthesis > pyridoxal 5'-phosphate synthase complex > glutaminase component
Identifier: 7.7.1.2
Parent bin: Coenzyme metabolism > pyridoxalphosphate biosynthesis > pyridoxal 5'-phosphate synthase complex
